Alternate Carbon Metabolism in Hellea balneolensis DSM 19091
Subsystem of EMBL GEMs Hellea balneolensis DSM 19091, a genome-scale metabolic model of Hellea balneolensis DSM 19091. It holds 76 reactions and 62 genes.
The model file names no subsystems; reactions are grouped by the subsystem or pathway that their identifiers have in BiGG, VMH, KEGG or MetaCyc, so a group may be only a fragment of its pathway.

1. 3-hydroxycinnamate hydroxylase, EC 1.14.13.127
   3-hydroxycinnamic acid + H+ + Nicotinamide adenine dinucleotide - reduced + O2 -> 2,3-dihydroxicinnamic acid + H2O + Nicotinamide adenine dinucleotide  (cytosol)

2. 2,3-dihydroxycinnamate 1,2-dioxygenase, EC 1.13.11.16
   2,3-dihydroxicinnamic acid + O2 -> H+ + 2-hydroxy-6-ketononatrienedioate  (cytosol)

3. 2-hydroxy-6-ketononotrienedioate hydrolase, EC 3.7.1.14
   H2O + 2-hydroxy-6-ketononatrienedioate -> Fumarate + H+ + 2-Oxopent-4-enoate  (cytosol)
   Genes: WP_026942025.1

4. 2-oxopent-4-enoate hydratase, EC 4.2.1.80
   H2O + 2-Oxopent-4-enoate -> 4-Hydroxy-2-oxopentanoate  (cytosol)
   Genes: WP_034388130.1

5. 4-hydroxy-2-oxopentanoate aldolase, EC 4.1.3.39
   4-Hydroxy-2-oxopentanoate -> Acetaldehyde + Pyruvate  (cytosol)
   Genes: WP_034388134.1

6. Aldehyde dehydrogenase (acetaldehyde, NAD), EC 1.2.1.5
   Acetaldehyde + H2O + Nicotinamide adenine dinucleotide -> Acetate + 2 H+ + Nicotinamide adenine dinucleotide - reduced  (cytosol)
   Genes: WP_026941047.1 or WP_026941329.1 or WP_034388111.1

7. Methylisocitrate lyase, EC 4.1.3.30
   Methylisocitrate <-> Pyruvate + Succinate  (cytosol)

8. 5-dehydro-D-gluconate reductase, EC 1.1.1.69
   5-Dehydro-D-gluconate + H+ + Nicotinamide adenine dinucleotide phosphate - reduced <-> D-Gluconate + Nicotinamide adenine dinucleotide phosphate  (cytosol)
   Genes: WP_034388820.1

9. Gluconokinase, EC 2.7.1.12
   ATP + D-Gluconate -> 6-Phospho-D-gluconate + ADP + H+  (cytosol)
   Genes: WP_034387267.1

10. Arabinose-5-phosphate isomerase, EC 5.3.1.13
   D-Ribulose 5-phosphate <-> D-Arabinose 5-phosphate  (cytosol)
   Genes: WP_034387020.1

11. Acetate-CoA ligase (ADP-forming), EC 6.2.1.13
   ATP + Coenzyme A + Propionate (n-C3:0) -> ADP + Phosphate + Propanoyl-CoA  (cytosol)
   Genes: WP_026941816.1

12. 2-methylcitrate synthase, EC 2.3.3.5
   H2O + Oxaloacetate + Propanoyl-CoA -> 2-Methylcitrate + Coenzyme A + H+  (cytosol)

13. 2-methylcitrate dehydratase, EC 4.2.1.79
   2-Methylcitrate -> Cis-2-Methylaconitate + H2O  (cytosol)

14. 2-methylisocitrate dehydratase, EC 4.2.1.99
   Cis-2-Methylaconitate + H2O <-> Methylisocitrate  (cytosol)
   Genes: WP_026942547.1

15. Pyruvate synthase
   2-Oxobutanoate + Coenzyme A + Ferredoxin (oxidized form 4:2) <-> CO2 + H+ + Propanoyl-CoA + Ferredoxin (reduced form 4:2)  (cytosol)

16. 3-methyl-2-oxobutanoate dehydrogenase (ferredoxin)
   3-Methyl-2-oxobutanoate + Coenzyme A + Ferredoxin (oxidized form 4:2) <-> CO2 + H+ + Isobutyryl-CoA + Ferredoxin (reduced form 4:2)  (cytosol)

17. 3-methyl-2-oxopentanoate dehydrogenase (ferredoxin)
   (S)-3-Methyl-2-oxopentanoate + Coenzyme A + Ferredoxin (oxidized form 4:2) <-> CO2 + H+ + 2-Methylbutanoyl-CoA + Ferredoxin (reduced form 4:2)  (cytosol)

18. N-acetylmuramate 6-phosphate hydrolase, EC 4.2.1.126
   N-acetylmuramate 6-phosphate + H2O -> N-Acetyl-D-glucosamine 6-phosphate + D-Lactate  (cytosol)

19. N-acetylmannosamine 6-phosphate epimerase, EC 5.1.3.9
   N-Acetyl-D-mannosamine 6-phosphate <-> N-Acetyl-D-glucosamine 6-phosphate  (cytosol)

20. N-Acetylneuraminate lyase, EC 4.1.3.3
   N-Acetylneuraminate -> N-Acetyl-D-mannosamine + Pyruvate  (cytosol)

21. N-acetyl-D-mannosamine kinase, EC 2.7.1.60
   N-Acetyl-D-mannosamine + ATP -> N-Acetyl-D-mannosamine 6-phosphate + ADP + H+  (cytosol)

22. Alcohol dehydrogenase (glycerol), EC 1.1.1.72
   D-Glyceraldehyde + H+ + Nicotinamide adenine dinucleotide - reduced <-> Glycerol + Nicotinamide adenine dinucleotide  (cytosol)
   Genes: WP_026940757.1 or WP_026940830.1

23. Glycerol kinase, EC 2.7.1.30
   ATP + Glycerol -> ADP + Glycerol 3-phosphate + H+  (cytosol)
   Genes: WP_026941180.1

24. Glycerol-3-phosphate dehydrogenase (NADP), EC 1.1.1.94
   Glycerol 3-phosphate + Nicotinamide adenine dinucleotide phosphate <-> Dihydroxyacetone phosphate + H+ + Nicotinamide adenine dinucleotide phosphate - reduced  (cytosol)
   Genes: WP_026942241.1

25. Alkaline phosphatase, EC 3.1.3.2
   Dihydroxyacetone phosphate + H2O -> Dihydroxyacetone + Phosphate  (cytosol)
   Genes: WP_051279813.1

26. Alcohol dehydrogenase (butanol), EC 1.1.1, 1.1.1.-
   Nicotinamide adenine dinucleotide + Butanol <-> Butanal + H+ + Nicotinamide adenine dinucleotide - reduced  (cytosol)
   Genes: WP_026940757.1

27. Aldehyde dehydrogenase (butanal, NAD)
   Butanal + H2O + Nicotinamide adenine dinucleotide -> Butyrate (n-C4:0) + 2 H+ + Nicotinamide adenine dinucleotide - reduced  (cytosol)
   Genes: WP_026941047.1 or WP_034388111.1

28. Acetyl-CoA:butyrate-CoA transferase, EC 2.8.3.8
   Acetyl-CoA + Butyrate (n-C4:0) -> Acetate + Butanoyl-CoA  (cytosol)
   Genes: WP_026941057.1 and WP_026942030.1

29. Allantoate amidohydrolase, EC 3.5.3.9
   Allantoate + 2 H+ + 2 H2O -> CO2 + 2 Ammonium + (-)-Ureidoglycolate  (cytosol)

30. L-fucose isomerase, EC 5.3.1.3
   D Arabinose <-> D-Ribulose  (cytosol)
   Genes: WP_026942688.1

31. 3,5-cyclic-nucleotide phosphodiesterase
   H2O + Cyclic diguanosine monophosphate -> H+ + 5-Phosphoguanylyl(3->5)guanosine  (cytosol)
   Genes: WP_026940614.1 or WP_026941259.1 or WP_051279550.1 or WP_084169011.1

32. Cytidine hydrolase, EC 3.2.2.8
   Cytidine + H2O -> Cytosine + D-Ribose  (cytosol)
   Genes: WP_026941651.1

33. Ribokinase, EC 2.7.1.15
   ATP + D-Ribose -> ADP + H+ + Alpha-D-Ribose 5-phosphate  (cytosol)
   Genes: WP_026941649.1

34. Phosphopentomutase, EC 5.4.2, 5.4.2.2, 5.4.2.7
   Alpha-D-Ribose 1-phosphate <-> Alpha-D-Ribose 5-phosphate  (cytosol)
   Genes: WP_034388604.1

35. 2-dehydro-3-deoxygluconokinase, EC 2.7.1.45
   2-Dehydro-3-deoxy-D-gluconate + ATP -> 2-Dehydro-3-deoxy-D-gluconate 6-phosphate + ADP + H+  (cytosol)
   Genes: WP_026940515.1

36. Deoxyribokinase, EC 2.7.1.15
   ATP + Deoxyribose -> 2-Deoxy-D-ribose 5-phosphate + ADP + H+  (cytosol)
   Genes: WP_026941649.1

37. Deoxyribose-phosphate aldolase, EC 4.1.2.4
   2-Deoxy-D-ribose 5-phosphate -> Acetaldehyde + Glyceraldehyde 3-phosphate  (cytosol)

38. D(-)-tartrate dehydratase, EC 4.2.1.81
   D-tartrate -> H2O + Oxaloacetate  (cytosol)
   Genes: WP_026940711.1

39. Formyl-CoA Transferase, EC 2.8.3.16
   Formyl-CoA + Oxalate <-> Formate + Oxalyl-CoA  (cytosol)
   Genes: WP_026941985.1

40. Fructose-1-phosphate kinase, EC 2.7.1.56
   ATP + D-Fructose 1-phosphate -> ADP + D-Fructose 1,6-bisphosphate + H+  (cytosol)

41. Aldose-1-epimerase, EC 5.1.3.3
   Beta D-Galactose -> D-Galactose  (periplasm)
   Genes: WP_026942396.1

42. A-galactosidase (melibiose), EC 3.2.1.22
   H2O + Melibiose -> D-Galactose + D-Glucose  (cytosol)
   Genes: WP_026942159.1

43. Galactokinase, EC 2.7.1.6
   ATP + D-Galactose <-> ADP + Alpha-D-Galactose 1-phosphate + H+  (cytosol)
   Genes: WP_051279720.1

44. Xylose isomerase, EC 5.3.1.5
   D-Glucose <-> D-Fructose  (cytosol)
   Genes: WP_026940971.1

45. Hexokinase (D-fructose:ATP), EC 2.7.1.4
   ATP + D-Fructose -> ADP + D-Fructose 6-phosphate + H+  (cytosol)
   Genes: WP_026942827.1

46. Mannose-6-phosphate isomerase, EC 5.3.1.8
   D-Mannose 6-phosphate <-> D-Fructose 6-phosphate  (cytosol)
   Genes: WP_051279803.1

47. Hydroxypyruvate isomerase, EC 5.3.1.22
   Hydroxypyruvate <-> 2-Hydroxy-3-oxopropanoate  (cytosol)
   Genes: WP_084169046.1

48. Tartronate semialdehyde reductase, EC 1.1.1.60
   2-Hydroxy-3-oxopropanoate + H+ + Nicotinamide adenine dinucleotide - reduced <-> (R)-Glycerate + Nicotinamide adenine dinucleotide  (cytosol)
   Genes: WP_026940513.1

49. Hydroxypyruvate reductase (NADH), EC 1.1.1.81
   H+ + Hydroxypyruvate + Nicotinamide adenine dinucleotide - reduced -> (R)-Glycerate + Nicotinamide adenine dinucleotide  (cytosol)
   Genes: WP_026941073.1 or WP_026941937.1 or WP_034388811.1

50. Hydroxypyruvate reductase (NADPH), EC 1.1.1.81
   H+ + Hydroxypyruvate + Nicotinamide adenine dinucleotide phosphate - reduced -> (R)-Glycerate + Nicotinamide adenine dinucleotide phosphate  (cytosol)
   Genes: WP_026941073.1

51. Ketoinositol reductase
   Myo-Inositol + Nicotinamide adenine dinucleotide phosphate <-> H+ + Nicotinamide adenine dinucleotide phosphate - reduced + 2-Inosose  (cytosol)
   Genes: WP_026941941.1 or WP_051279380.1

52. B-galactosidase, EC 3.2.1.23
   H2O + Lactose -> D-Galactose + D-Glucose  (cytosol)
   Genes: WP_026940963.1 or WP_026941417.1

53. B-galactosidase, EC 3.2.1.23
   H2O + Lactose -> D-Galactose + D-Glucose  (periplasm)
   Genes: WP_026940963.1

54. Lactaldehyde dehydrogenase, EC 1.2.1.22
   H2O + L-Lactaldehyde + Nicotinamide adenine dinucleotide -> 2 H+ + L-Lactate + Nicotinamide adenine dinucleotide - reduced  (cytosol)
   Genes: WP_026940830.1 or WP_026941047.1 or WP_034388111.1

55. Lacaldehyde reductase (S-propane-1,2-diol forming), EC 1.1.1.77
   H+ + L-Lactaldehyde + Nicotinamide adenine dinucleotide - reduced <-> (S)-Propane-1,2-diol + Nicotinamide adenine dinucleotide  (cytosol)
   Genes: WP_026940757.1 or WP_034388111.1

56. Methylmalonyl-CoA mutase, EC 5.4.99.2
   Succinyl-CoA -> (R)-Methylmalonyl-CoA  (cytosol)
   Genes: WP_026940797.1 and WP_026940798.1

57. Methylmalonyl-CoA epimerase, EC 5.1.99.1
   (R)-Methylmalonyl-CoA <-> (S)-Methylmalonyl-CoA  (cytosol)
   Genes: WP_026942085.1 or WP_034388106.1

58. Methylmalonyl-CoA decarboxylase, EC 4.1.1.9
   H+ + (S)-Methylmalonyl-CoA -> CO2 + Propanoyl-CoA  (cytosol)

59. Ring 1,2-phenylacetyl-CoA epoxidase (NADPH)
   H+ + Nicotinamide adenine dinucleotide phosphate - reduced + O2 + Phenylacetyl-CoA -> H2O + Nicotinamide adenine dinucleotide phosphate + Ring 1,2-epoxyphenylacetyl-CoA  (cytosol)

60. Ring 1,2-epoxyphenylacetyl-CoA isomerase (oxepin-CoA forming)
   Ring 1,2-epoxyphenylacetyl-CoA <-> 2-oxepin-2(3H)-ylideneacetyl-CoA  (cytosol)
   Genes: WP_034388126.1 or WP_051279793.1

61. Oxepin-CoA hydrolase/ 3-oxo-5,6-dehydrosuberyl-CoA semialdehyde dehydrogenase (NADP+)
   2-oxepin-2(3H)-ylideneacetyl-CoA + 2 H2O + Nicotinamide adenine dinucleotide phosphate -> 3-oxo-5,6-dehydrosuberyl-CoA + 2 H+ + Nicotinamide adenine dinucleotide phosphate - reduced  (cytosol)
   Genes: WP_026941063.1 or WP_026941225.1

62. 3-oxo-5,6-dehydrosuberyl-CoA thiolase, EC 2.3.1.223
   3-oxo-5,6-dehydrosuberyl-CoA + Coenzyme A -> 2,3-dehydroadipyl-CoA + Acetyl-CoA  (cytosol)
   Genes: (WP_026942037.1 and WP_034388126.1) or (WP_026942037.1 and WP_051279793.1)

63. 2,3-dehydroadipyl-CoA hydratase, EC 4.2.1.17
   2,3-dehydroadipyl-CoA + H2O <-> (3S)-3-Hydroxyadipyl-CoA  (cytosol)
   Genes: WP_034387150.1

64. 3-hydroxyadipyl-CoA dehydrogenase (NAD+), EC 1.1.1.35
   (3S)-3-Hydroxyadipyl-CoA + Nicotinamide adenine dinucleotide <-> H+ + Nicotinamide adenine dinucleotide - reduced + 3-Oxoadipyl-CoA  (cytosol)

65. Acetyl-CoA:hexanoate-CoA transferase, EC 2.8.3.8
   Acetyl-CoA + Hexanoate (n-C6:0) -> Acetate + Hexanoyl-CoA (n-C6:0CoA)  (cytosol)
   Genes: WP_026941057.1 and WP_026942030.1

66. Phosphoglycolate phosphatase, EC 3.1.3.18
   2-Phosphoglycolate + H2O -> Glycolate + Phosphate  (cytosol)
   Genes: WP_026941605.1

67. Phosphoglucomutase, EC 5.4.2.5
   D-Glucose 1-phosphate <-> D-Glucose 6-phosphate  (cytosol)
   Genes: WP_034388604.1

68. Alpha,alpha-trehalose-phosphate synthase (UDP-forming), EC 2.4.1.15
   D-Glucose 6-phosphate + UDPglucose -> H+ + Alpha,alpha'-Trehalose 6-phosphate + UDP  (cytosol)
   Genes: WP_051279434.1

69. Trehalose-phosphatase, EC 3.1.3.12
   H2O + Alpha,alpha'-Trehalose 6-phosphate -> Phosphate + Trehalose  (cytosol)
   Genes: WP_051279251.1 or WP_051279434.1

70. Alpha,alpha-trehalase, EC 3.2.1.28
   H2O + Trehalose -> 2 D-Glucose  (cytosol)

71. Phosphomannomutase, EC 5.4.2.8
   D-Mannose 1-phosphate <-> D-Mannose 6-phosphate  (cytosol)
   Genes: WP_034388604.1 or WP_051279803.1

72. Sucrose hydrolyzing enzyme, EC 3.2.1.48
   H2O + Sucrose -> D-Fructose + D-Glucose  (cytosol)

73. UDPglucose 4-epimerase, EC 5.1.3.2
   UDPglucose <-> UDPgalactose  (cytosol)
   Genes: WP_026940677.1 or WP_026941317.1 or WP_026942152.1 or WP_026942716.1

74. Uridine hydrolase, EC 3.2.2.3
   H2O + Uridine -> D-Ribose + Uracil  (cytosol)
   Genes: WP_026941651.1

75. Xylose isomerase, EC 5.3.1.5
   D-Xylose <-> D-Xylulose  (cytosol)
   Genes: WP_026940971.1

76. Xylulokinase, EC 2.7.1.17
   ATP + D-Xylulose -> ADP + H+ + D-Xylulose 5-phosphate  (cytosol)
   Genes: WP_026940970.1